A KEGG organism pathway
Organism: Haemophilus parahaemolyticus (Prokaryotes > Bacteria > other Gammaproteobacteria > Haemophilus)
The steps and any description are KEGG's general ones. This genome's genes are matched to them by orthology.

Reaction sequence 1
(1) Pyruvate => (S)-2-Acetolactate. (S)-2-Acetolactate + CO2 <=> 2 Pyruvate (R00226, EC 2.2.1.6). Catalysed by acetolactate synthase I/II/III large subunit: E5Q53_01400; acetolactate synthase I/III small subunit: ilvN (E5Q53_01395); acetolactate synthase II small subunit: ilvM (E5Q53_03050).
(2) (S)-2-Acetolactate <=> 3-Hydroxy-3-methyl-2-oxobutanoic acid (R05071, EC 1.1.1.86). Catalysed by ketol-acid reductoisomerase: ilvC (E5Q53_04325).
(3) 3-Hydroxy-3-methyl-2-oxobutanoic acid <=> (R)-2,3-Dihydroxy-3-methylbutanoate. (R)-2,3-Dihydroxy-3-methylbutanoate + NADP+ <=> 3-Hydroxy-3-methyl-2-oxobutanoic acid + NADPH + H+ (R04440, EC 1.1.1.86). Catalysed by ketol-acid reductoisomerase: ilvC.
  Alternative to steps 2-3: (S)-2-Acetolactate => (R)-2,3-Dihydroxy-3-methylbutanoate. (R)-2,3-Dihydroxy-3-methylbutanoate + NADP+ <=> (S)-2-Acetolactate + NADPH + H+ (R04439, EC 1.1.1.86). Catalysed by ketol-acid reductoisomerase: ilvC.
(4) (R)-2,3-Dihydroxy-3-methylbutanoate => 3-Methyl-2-oxobutanoic acid. (R)-2,3-Dihydroxy-3-methylbutanoate <=> 3-Methyl-2-oxobutanoic acid + H2O (R04441, EC 4.2.1.9). Catalysed by dihydroxy-acid dehydratase: ilvD (E5Q53_02285).
(5) 3-Methyl-2-oxobutanoic acid => L-Valine. L-Valine + 2-Oxoglutarate <=> 3-Methyl-2-oxobutanoic acid + L-Glutamate (R01214, EC 2.6.1.42). Catalysed by branched-chain amino acid aminotransferase: E5Q53_06800.
(6) New starting compound: 2-Oxobutanoate => (S)-2-Aceto-2-hydroxybutanoate. Pyruvate + 2-Oxobutanoate <=> (S)-2-Aceto-2-hydroxybutanoate + CO2 (R08648, EC 2.2.1.6). Catalysed by acetolactate synthase I/II/III large subunit: E5Q53_01400; acetolactate synthase I/III small subunit: ilvN; acetolactate synthase II small subunit: ilvM.
(7) (S)-2-Aceto-2-hydroxybutanoate <=> (R)-3-Hydroxy-3-methyl-2-oxopentanoate (R05069, EC 1.1.1.86). Catalysed by ketol-acid reductoisomerase: ilvC.
(8) (R)-3-Hydroxy-3-methyl-2-oxopentanoate <=> (R)-2,3-Dihydroxy-3-methylpentanoate. (R)-2,3-Dihydroxy-3-methylpentanoate + NADP+ <=> (R)-3-Hydroxy-3-methyl-2-oxopentanoate + NADPH + H+ (R05068, EC 1.1.1.86). Catalysed by ketol-acid reductoisomerase: ilvC.
(9) (R)-2,3-Dihydroxy-3-methylpentanoate => (S)-3-Methyl-2-oxopentanoic acid. (R)-2,3-Dihydroxy-3-methylpentanoate <=> (S)-3-Methyl-2-oxopentanoic acid + H2O (R05070, EC 4.2.1.9). Catalysed by dihydroxy-acid dehydratase: ilvD.
(10) (S)-3-Methyl-2-oxopentanoic acid => L-Isoleucine. L-Isoleucine + 2-Oxoglutarate <=> (S)-3-Methyl-2-oxopentanoic acid + L-Glutamate (R02199, EC 2.6.1.42). Catalysed by branched-chain amino acid aminotransferase: E5Q53_06800.

Reaction sequence 2
(1) 3-Methyl-2-oxobutanoic acid + Acetyl-CoA => alpha-Isopropylmalate. alpha-Isopropylmalate + CoA <=> Acetyl-CoA + 3-Methyl-2-oxobutanoic acid + H2O (R01213, EC 2.3.3.13). Catalysed by 2-isopropylmalate synthase: leuA (E5Q53_03225).
(2) alpha-Isopropylmalate <=> (2R,3S)-3-Isopropylmalate. alpha-Isopropylmalate <=> 2-Isopropylmaleate + H2O (R03968, EC 4.2.1.33). Catalysed by 3-isopropylmalate/(R)-2-methylmalate dehydratase large subunit: leuC (E5Q53_03060); 3-isopropylmalate/(R)-2-methylmalate dehydratase small subunit: leuD (E5Q53_03065). Then: (2R,3S)-3-Isopropylmalate <=> 2-Isopropylmaleate + H2O (R04001, EC 4.2.1.33). Catalysed by 3-isopropylmalate/(R)-2-methylmalate dehydratase large subunit: leuC; 3-isopropylmalate/(R)-2-methylmalate dehydratase small subunit: leuD.
(3) (2R,3S)-3-Isopropylmalate => 4-Methyl-2-oxopentanoate. (2R,3S)-3-Isopropylmalate + NAD+ <=> (2S)-2-Isopropyl-3-oxosuccinate + NADH + H+ (R04426, EC 1.1.1.85). Catalysed by 3-isopropylmalate dehydrogenase: leuB (E5Q53_08770). Then: 4-Methyl-2-oxopentanoate + CO2 <=> (2S)-2-Isopropyl-3-oxosuccinate (R01652). Non-enzymatic.

Reaction sequence 3 (genes listed for only part of it)
(1) Pyruvate => (R)-2-Methylmalate. Reaction R07399. No gene is listed for this step.
(2) (R)-2-Methylmalate => 2-Methylmaleate. (R)-2-Methylmalate <=> 2-Methylmaleate + H2O (R03896, EC 4.2.1.35). Catalysed by 3-isopropylmalate/(R)-2-methylmalate dehydratase large subunit: leuC; 3-isopropylmalate/(R)-2-methylmalate dehydratase small subunit: leuD.
(3) 2-Methylmaleate => D-erythro-3-Methylmalate. 2-Methylmaleate + H2O <=> D-erythro-3-Methylmalate (R03898, EC 4.2.1.35). Catalysed by 3-isopropylmalate/(R)-2-methylmalate dehydratase large subunit: leuC; 3-isopropylmalate/(R)-2-methylmalate dehydratase small subunit: leuD.
(4) D-erythro-3-Methylmalate => 2-Oxobutanoate. 2-Oxobutanoate + CO2 + NADH + H+ <=> D-erythro-3-Methylmalate + NAD+ (R00994, EC 1.1.1.85). Catalysed by 3-isopropylmalate dehydrogenase: leuB.

Further reactions
  L-Threonine => 2-Oxobutanoate. L-Threonine <=> 2-Oxobutanoate + Ammonia (R00996, EC 4.3.1.19). Catalysed by threonine dehydratase: ilvA (E5Q53_04375).
  3-Methyl-2-oxobutanoic acid <=> L-Valine. L-Valine + Pyruvate <=> 3-Methyl-2-oxobutanoic acid + L-Alanine (R01215, EC 2.6.1.66). Catalysed by alanine-synthesizing transaminase: E5Q53_02485.
  L-Leucine <=> 4-Methyl-2-oxopentanoate. L-Leucine + 2-Oxoglutarate <=> 4-Methyl-2-oxopentanoate + L-Glutamate (R01090, EC 2.6.1.42). Catalysed by branched-chain amino acid aminotransferase: E5Q53_06800.

Name of this pathway: Valine, leucine and isoleucine biosynthesis - Haemophilus parahaemolyticus
KEGG pathway hpaa00290
Class: Metabolism > Amino acid metabolism

Modules complete in this genome
  Valine/isoleucine biosynthesis, pyruvate => valine / 2-oxobutanoate => isoleucine (M00019)
  Isoleucine biosynthesis, threonine => 2-oxobutanoate => isoleucine (M00570)
  Leucine biosynthesis, 2-oxoisovalerate => 2-oxoisocaproate (M00432)
